Glycolysis in Mariniphaga sediminis

Class: Carbohydrate degradation. Proteins placed by automatic annotation (unreviewed entries).

Sub-pathway: D-glyceraldehyde 3-phosphate and glycerone phosphate from D-glucose
Step 1 of 4: hexokinase (EC 2.7.1.1). Genes: D1164_16405 (A0A399CXJ1)
  D-fructose + ATP = D-fructose 6-phosphate + ADP + H(+) [RHEA:16125]
Step 2 of 4: glucose-6-phosphate isomerase (EC 5.3.1.9). Genes: pgi (D1164_17190, A0A399CVT9)
  alpha-D-glucose 6-phosphate = beta-D-fructose 6-phosphate [RHEA:11816]
Step 3 of 4: diphosphate--fructose-6-phosphate 1-phosphotransferase (EC 2.7.1.90). Genes: pfp (D1164_01740, A0A399D7A2)
  beta-D-fructose 6-phosphate + diphosphate = beta-D-fructose 1,6-bisphosphate + phosphate + H(+) [RHEA:13613]
Step 3 of 4: 6-phosphofructokinase (EC 2.7.1.11). Genes: pfkA (D1164_08720, A0A399D4R2)
  beta-D-fructose 6-phosphate + ATP = beta-D-fructose 1,6-bisphosphate + ADP + H(+) [RHEA:16109]
Step 4 of 4: fructose-bisphosphate aldolase (EC 4.1.2.13). Genes: D1164_08680 (A0A399D2M1)
  beta-D-fructose 1,6-bisphosphate = D-glyceraldehyde 3-phosphate + dihydroxyacetone phosphate [RHEA:14729]

Sub-pathway: D-glyceraldehyde 3-phosphate from glycerone phosphate
Step 1 of 1: triose-phosphate isomerase (EC 5.3.1.1). Genes: tpiA (D1164_21220, A0A399CYI9)
  D-glyceraldehyde 3-phosphate = dihydroxyacetone phosphate [RHEA:18585]

Sub-pathway: pyruvate from D-glyceraldehyde 3-phosphate
Step 2 of 5: phosphoglycerate kinase (EC 2.7.2.3). Genes: pgk (D1164_06560, A0A399D395)
  (2R)-3-phosphoglycerate + ATP = (2R)-3-phospho-glyceroyl phosphate + ADP [RHEA:14801]
Step 3 of 5: phosphoglycerate mutase (2,3-diphosphoglycerate-dependent) (EC 5.4.2.11); phosphoglycerate mutase (2,3-diphosphoglycerate-independent) (EC 5.4.2.12). Genes: gpmI (D1164_04940, A0A399D484)
  (2R)-2-phosphoglycerate = (2R)-3-phosphoglycerate [RHEA:15901]
Step 4 of 5: phosphopyruvate hydratase (EC 4.2.1.11). Genes: eno (D1164_13070, A0A399D2P2)
  (2R)-2-phosphoglycerate = phosphoenolpyruvate + H2O [RHEA:10164]
